Organism: Saccharum spontaneum
Source: MapMan bin assignment (PLAZA 5.0)

Genes assigned to this bin (3):
- Sspon.08G0017030-2B
- Sspon.08G0017030-1A
- Sspon.08G0017030-3D

MapMan bin: Protein biosynthesis > mRNA quality control > NMD Nonsense-Mediated Decay > SMG1C protein kinase complex > component SMG9
Identifier: 17.3.2.2.3
Parent bin: Protein biosynthesis > mRNA quality control > NMD Nonsense-Mediated Decay > SMG1C protein kinase complex
